Organism: Sinocyclocheilus anshuiensis. Proteins placed by automatic annotation (unreviewed entries).

Member: protein-synthesizing GTPase (EC 3.6.5.3). Genes: mlf1 (A0A671LN48)
  GTP + H2O = GDP + phosphate + H(+) [RHEA:19669]

Pathway: polypeptide chain elongation (protein biosynthesis) in Sinocyclocheilus anshuiensis.
